Coenzyme metabolism > pyridoxalphosphate biosynthesis > salvage biosynthetic pathway
Physcomitrium patens, MapMan bin assignment (MapMan store resource 542)

Identifier: 7.7.2
Parent bin: Coenzyme metabolism > pyridoxalphosphate biosynthesis
Child terms with annotated genes: Coenzyme metabolism > pyridoxalphosphate biosynthesis > salvage biosynthetic pathway > pyridoxal kinase (SNO1/SOS4) (2)

Coenzyme metabolism > pyridoxalphosphate biosynthesis > salvage biosynthetic pathway > pyridoxal kinase (SNO1/SOS4) (2):
pp3c11_8570v3.1, pp3c7_20600v3.1
